FAD biosynthesis in beta proteobacterium KB13

Class: Cofactor biosynthesis. Proteins placed by automatic annotation (unreviewed entries).

Sub-pathway: FAD from FMN
Step 1 of 1: FAD synthase (EC 2.7.7.2); riboflavin kinase (EC 2.7.1.26). Genes: ribF (KB13_94, B6BUW9)
  FMN + ATP + H(+) = FAD + diphosphate [RHEA:17237]
  riboflavin + ATP = FMN + ADP + H(+) [RHEA:14357]
